developmental and epileptic encephalopathy 78
Mus musculus, Rat Genome Database disease ontology annotations

A developmental and epileptic encephalopathy characterized by onset in the first days or weeks of life of refractory seizures followed by severely impaired intellectual development that has material basis in heterozygous mutation in the GABRA2 gene on chromosome 4p12.

Identifier: DOID:0112214
Synonyms: DEE78; early infantile epileptic encephalopathy 78; EIEE78
Parent terms: is a early infantile epileptic encephalopathy; is a autosomal dominant disease; is a developmental and epileptic encephalopathy
Evidence codes: ISO sequence orthology

Genes annotated directly (2):
- Gabra2 (gamma-aminobutyric acid type A receptor subunit alpha 2): ISO from ClinVar PMID:25741868 | susceptibility, ISO from OMIM
- Yy1 (YY1 transcription factor): ISO from ClinVar PMID:25741868
